Organism: Haloplasma contractile SSD-17B. Proteins placed by automatic annotation (unreviewed entries).

Sub-pathway: dimethylallyl diphosphate from (2E)-4-hydroxy-3-methylbutenyl diphosphate
Step 1 of 1: 4-hydroxy-3-methylbut-2-enyl diphosphate reductase (EC 1.17.7.4). Genes: ispH (HLPCO_000480, U2FS91)
  isopentenyl diphosphate + 2 oxidized [2Fe-2S]-[ferredoxin] + H2O = (2E)-4-hydroxy-3-methylbut-2-enyl diphosphate + 2 reduced [2Fe-2S]-[ferredoxin] + 2 H(+) [RHEA:24488]
  dimethylallyl diphosphate + 2 oxidized [2Fe-2S]-[ferredoxin] + H2O = (2E)-4-hydroxy-3-methylbut-2-enyl diphosphate + 2 reduced [2Fe-2S]-[ferredoxin] + 2 H(+) [RHEA:24825]

Pathway: dimethylallyl diphosphate biosynthesis (isoprenoid biosynthesis) in Haloplasma contractile SSD-17B.
